AGORA2 Cryptobacterium curtum DSM 15641: Thiamine metabolism
Organism: Cryptobacterium curtum DSM 15641
9 reactions and 12 genes.

1. tRNA uracil 4-sulfurtransferase
   Adenylyl-[ThiS protein] + S-sulfanylcysteine-[IscS protein] + Nicotinamide adenine dinucleotide phosphate - reduced <=> AMP + HS-[IscS protein] + Nicotinamide adenine dinucleotide phosphate + Thiocarboxy-[ThiS protein]  (cytosol)
   Genes: 469378.5.741_15.peg

2. thiazole phosphate synthesis
   ATP + L-cysteine + 1-deoxy-D-xylulose 5-phosphate + L-tyrosine => 4-Hydroxy-benzyl alcohol + 4-Methyl-5-(2-phosphoethyl)-thiazole + L-alanine + AMP + Carbon dioxide + Water + proton + Diphosphate  (cytosol)
   Genes: unknown genes and (g.1643.peg.324 or g.1643.peg.565 or g.1643.peg.321 or g.1643.peg.2)

3. thiamine-phosphate diphosphorylase, EC 2.5.1.3
   2-Methyl-4-amino-5-hydroxymethylpyrimidine diphosphate + 4-Methyl-5-(2-phosphoethyl)-thiazole + proton => Diphosphate + Thiamin monophosphate  (cytosol)
   Genes: 469378.4.peg.610

4. Thiamine-phosphate diphosphorylase
   2-Methyl-4-amino-5-hydroxymethylpyrimidine diphosphate + 4-Methyl-5-[2-(phosphonooxy)ethyl]-1,3-thiazole-2-carboxylate + 2 proton <=> Carbon dioxide + Diphosphate + Thiamin monophosphate  (cytosol)
   Genes: 469378.5.891_5.peg

5. Thiamin Pyrophosphokinase (Ec 2.7.6.2)
   ATP + Thiamin => AMP + proton + Thiamine diphosphate  (cytosol)
   Genes: g.1643.peg.1028

6. thiaminase, EC 3.5.99.2
   Water + Thiamin => 4-Amino-5-hydroxymethyl-2-methylpyrimidine + 4-Methyl-5-(2-hydroxyethyl)-thiazole + proton  (cytosol)
   Genes: g.1643.peg.817

7. hydroxymethylpyrimidine kinase (ATP), EC 2.7.1.49
   4-Amino-5-hydroxymethyl-2-methylpyrimidine + ATP => 4-Amino-2-methyl-5-phosphomethylpyrimidine + ADP + proton  (cytosol)
   Genes: 469378.4.peg.609

8. phosphomethylpyrimidine kinase, EC 2.7.4.7
   4-Amino-2-methyl-5-phosphomethylpyrimidine + ATP => 2-Methyl-4-amino-5-hydroxymethylpyrimidine diphosphate + ADP  (cytosol)
   Genes: 469378.5.890_18.peg

9. hydroxyethylthiazole kinase, EC 2.7.1.50
   4-Methyl-5-(2-hydroxyethyl)-thiazole + ATP => 4-Methyl-5-(2-phosphoethyl)-thiazole + ADP + proton  (cytosol)
   Genes: g.1643.peg.1121

Genes: g.1643.peg.1121, 469378.4.peg.609, 469378.5.890_18.peg, 469378.5.741_15.peg, g.1643.peg.324, g.1643.peg.565, g.1643.peg.321, g.1643.peg.2, g.1643.peg.1028, g.1643.peg.817, 469378.4.peg.610, 469378.5.891_5.peg